Organism: Homo sapiens

Components:
1. SPINK4 (Serine protease inhibitor Kazal-type 4, UniProt O60575)
2. HTRA1 (Serine protease HTRA1, UniProt Q92743)
3. OPTC (Opticin, UniProt Q9UBM4)

hu.MAP: huMAP3_12499.1
Evidence: machine learning method evidence used in automatic assertion (ECO:0008004)

Complex: Predicted complex HTRA1-OPTC-SPINK4
Complex Portal accession: CPX-14795